N(7)-methylguanine-tRNA biosynthesis in Mariprofundus micogutta

Class: tRNA modification. Proteins placed by automatic annotation (unreviewed entries).

Member: tRNA (guanine(46)-N(7))-methyltransferase (EC 2.1.1.33). Genes: trmB (MMIC_P0406, A0A1L8CKP1)
  guanosine(46) in tRNA + S-adenosyl-L-methionine = N(7)-methylguanosine(46) in tRNA + S-adenosyl-L-homocysteine [RHEA:42708]
